Malonyl-CoA biosynthesis in Allofrancisella guangzhouensis

Class: Lipid metabolism. Proteins placed by automatic annotation (unreviewed entries).

Sub-pathway: malonyl-CoA from acetyl-CoA
Step 1 of 1: biotin carboxylase (EC 6.3.4.14). Genes: SD28_07050 (A0A0A8E5Y1)
  N(6)-biotinyl-L-lysyl-[protein] + hydrogencarbonate + ATP = N(6)-carboxybiotinyl-L-lysyl-[protein] + ADP + phosphate + H(+) [RHEA:13501]
Step 1 of 1: acetyl-CoA carboxytransferase (EC 2.1.3.15). Genes: accD (SD28_02460, A0A0A8E3Q3), accA (SD28_03155, A0A0A8E440)
  N(6)-carboxybiotinyl-L-lysyl-[protein] + acetyl-CoA = N(6)-biotinyl-L-lysyl-[protein] + malonyl-CoA [RHEA:54728]
